UMP biosynthesis via de novo pathway in Mangrovibacter phragmitis

Class: Pyrimidine metabolism. Proteins placed by automatic annotation (unreviewed entries).

Sub-pathway: (S)-dihydroorotate from bicarbonate
Step 1 of 3: carbamoyl-phosphate synthase (glutamine-hydrolyzing) (EC 6.3.5.5); glutaminase (EC 3.5.1.2). Genes: carA (A9B99_09895, A0A1B7L2H2)
  hydrogencarbonate + L-glutamine + 2 ATP + H2O = carbamoyl phosphate + L-glutamate + 2 ADP + phosphate + 2 H(+) [RHEA:18633]
  L-glutamine + H2O = L-glutamate + NH4(+) [RHEA:15889]
Step 1 of 3: carbamoyl-phosphate synthase (glutamine-hydrolyzing) (EC 6.3.5.5); carbamoyl-phosphate synthase (ammonia) (EC 6.3.4.16). Genes: carB (A9B99_09900, A0A1B7L308)
  hydrogencarbonate + L-glutamine + 2 ATP + H2O = carbamoyl phosphate + L-glutamate + 2 ADP + phosphate + 2 H(+) [RHEA:18633]
  hydrogencarbonate + NH4(+) + 2 ATP = carbamoyl phosphate + 2 ADP + phosphate + 2 H(+) [RHEA:18029]
Step 2 of 3: aspartate carbamoyltransferase (EC 2.1.3.2). Genes: pyrB (A9B99_08825, A0A1B7L1Z3)
  carbamoyl phosphate + L-aspartate = N-carbamoyl-L-aspartate + phosphate + H(+) [RHEA:20013]
Step 3 of 3: dihydroorotase (EC 3.5.2.3). Genes: pyrC (A9B99_17690, A0A1B7KYG1)
  (S)-dihydroorotate + H2O = N-carbamoyl-L-aspartate + H(+) [RHEA:24296]

Sub-pathway: orotate from (S)-dihydroorotate (quinone route)
Step 1 of 1: dihydroorotate dehydrogenase (quinone) (EC 1.3.5.2). Genes: pyrD (A9B99_13270, A0A1B7L0H9)
  (S)-dihydroorotate + a quinone = orotate + a quinol [RHEA:30187]

Sub-pathway: UMP from orotate
Step 1 of 2: orotate phosphoribosyltransferase (EC 2.4.2.10). Genes: pyrE (A9B99_19615, A0A1B7L635)
  orotidine 5'-phosphate + diphosphate = orotate + 5-phospho-alpha-D-ribose 1-diphosphate [RHEA:10380]
Step 2 of 2: orotidine-5'-phosphate decarboxylase (EC 4.1.1.23). Genes: pyrF (A9B99_01255, A0A1B7L7Q1)
  orotidine 5'-phosphate + H(+) = UMP + CO2 [RHEA:11596]
